Organism: Rattus norvegicus (translated from human by orthology)

Regulation collected from pathway and interaction resources:
- Bmal1 inhibits [this gene product] [BioGRID, Cui2007, HINT, HPRD, HuRI, IntAct, Lit-BM-17, SPIKE, Wang; PMID 19922678, 20551151, 26164627, 11018023, 11439184, 14701734, 23229515, 23555304, 28388406, 30287810, 33961781, 9989497, 31515488, 32296183, 9576906]
- Cry1 (Cryptochrome-1) inhibits [this gene product] [HINT, Wang; PMID 23555304, 28388406, 32538895]
- Gsk3b inhibits [this gene product] [PhosphoSite, SIGNOR, Sparser, iPTMnet; PMID 19946213, 33324245, 33846572]
- Cdk5 (Cyclin-dependent kinase 5) activates [this gene product] [PhosphoSite, REACH, RLIMS-P, SIGNOR, Sparser, iPTMnet; PMID 24235147, 34814918]
- Signalling regulators without a cited paper, each inhibits [this gene product]: A6HIU8, Cry2, E9PTS7, Per2 [Wang]
- Signalling regulators without a cited paper, each activates (majority of sources) or inhibits [this gene product]: Per1 [Cui2007, Wang]
- A0A0G2JSI8 regulates transcription of [this gene product] [HTRIdb; PMID 20610535]
- A6HIU8 represses transcription of [this gene product] [ExTRI, NTNU.Curated, Pavlidis2021; PMID 21479263]
- Kat2b induces transcription of [this gene product] [TRRUST; PMID 14645221]
- Rai1 induces transcription of [this gene product] [SIGNOR; PMID 22578325]
- Binding partners, no direction known: Bmal2 [HINT, HPRD, HuRI, IntAct, Lit-BM-17, SPIKE; PMID 11018023, 14701734, 33961781, 10864977, 32296183]; Cipc [HINT, Lit-BM-17; PMID 23555304, 33961781, 26186194]; Npas2 [HINT, Wang; PMID 23555304, 33961781]; Rara [Lit-BM-17, SPIKE; PMID 11439184]

Target: Clock
Identifier: A0A0G2K8N0